Glutamate metabolism in Streptomyces yerevanensis NRRL B 16943
Subsystem of EMBL GEMs Streptomyces yerevanensis NRRL B 16943, a genome-scale metabolic model of Streptomyces yerevanensis NRRL B 16943. It holds 6 reactions and 13 genes.
The model file names no subsystems; reactions are grouped by the subsystem or pathway that their identifiers have in BiGG, VMH, KEGG or MetaCyc, so a group may be only a fragment of its pathway.

1. Glutamine synthetase, EC 6.3.1.2
   ATP + L-Glutamate + Ammonium → ADP + L-Glutamine + H+ + Phosphate  (cytosol)
   Genes: WP_033321606.1 or WP_033325508.1 or (WP_033319214.1 and WP_033323427.1 and WP_033325495.1 and WP_033325549.1)

2. Glutaminase, EC 6.3.5.5
   L-Glutamine + H2O → L-Glutamate + Ammonium  (cytosol)
   Genes: WP_033318526.1

3. Glutamate Decarboxylase, EC 4.1.1.15
   L-Glutamate + H+ → 4-Aminobutanoate + CO2  (cytosol)
   Genes: WP_033321681.1

4. Glutamate dehydrogenase  NAD, EC 1.4.1.4
   L-Glutamate + H2O + NAD+ → 2-Oxoglutarate + H+ + NADH + Ammonium  (cytosol)
   Genes: WP_033318240.1 or WP_033326544.1 or WP_033326996.1

5. Glutamate dehydrogenase (NADP), EC 1.4.1.4
   L-Glutamate + H2O + NADP+ ⇌ 2-Oxoglutarate + H+ + NADPH + Ammonium  (cytosol)
   Genes: WP_033326996.1

6. Glutamate synthase (NADPH), EC 1.4.1.13
   2-Oxoglutarate + L-Glutamine + H+ + NADPH → 2 L-Glutamate + NADP+  (cytosol)
   Genes: WP_033318029.1 and WP_078491552.1